Organism: Triticum aestivum
Source: MapMan bin assignment (PLAZA 5.0)

Genes assigned to this bin (3):
- LOC123097129 (inositol monophosphatase 3)
- LOC100415843 (inositol monophosphatase 3)
- LOC123086122 (inositol monophosphatase 3)

MapMan bin: Redox homeostasis > ascorbate-based redox regulation > ascorbate metabolism > L-galactose biosynthesis pathway > L-galactose-1-phosphate phosphatase (VTC4)
Identifier: 10.5.6.1.6
Parent bin: Redox homeostasis > ascorbate-based redox regulation > ascorbate metabolism > L-galactose biosynthesis pathway
